ecMitoYeast (mitoYeast-GEM): Reactions with no subsystem (part 20 of 33)
Organism: Saccharomyces cerevisiae S288C
4698 reactions and 1182 genes.

reaction | equation | compartment | EC | gene rule | PMID
holo_prot_P40360 translocation | 21.56 ATP [mitochondrion] + 21.56 H2O [mitochondrion] + 8.1 PMF [mitochondrial intermembrane space] + holo_prot_P40360 [cytoplasm] + 0.0047081 holo_prot_P10507 [mitochondrion] + 0.0047081 holo_prot_P11914 [mitochondrion] + 0.0119136 holo_prot_P0CS90 [mitochondrion] + 0.0238272 holo_prot_P38523 [mitochondrion] + 0.0119136 holo_prot_P42949 [mitochondrion] + 0.0119136 holo_prot_Q01852 [mitochondrion] + 0.0119136 holo_prot_Q07914 [mitochondrion] + 0.0119136 holo_prot_P32897 [mitochondrial membrane] + 0.0119136 holo_prot_P39515 [mitochondrial membrane] + 0.0119136 holo_prot_P53220 [mitochondrial membrane] + 0.0119136 holo_prot_Q02776 [mitochondrial membrane] + 0.00497222 holo_prot_P07213 [mitochondrial outer membrane] + 0.00994444 holo_prot_P23644 [mitochondrial outer membrane] + 0.00994444 holo_prot_P33448 [mitochondrial outer membrane] + 0.00497222 holo_prot_P35180 [mitochondrial outer membrane] + 0.00994444 holo_prot_P49334 [mitochondrial outer membrane] + 0.00994444 holo_prot_P53507 [mitochondrial outer membrane] + 0.00994444 holo_prot_P80967 [mitochondrial outer membrane] → 21.56 ADP [mitochondrion] + 21.56 H+ [mitochondrion] + 21.56 phosphate [mitochondrion] + 8.1 PMF [mitochondrion] + prot_presequence [mitochondrion] + holo_prot_P40360 [mitochondrion] | several | - | TOM5 [YPR133W-A] and TOM6 [YOR045W] and TOM7 [YNL070W] and TOM20 [YGR082W] and TOM22 [YNL131W] and TOM40 [YMR203W] and TOM70 [YNL121C] and TIM17 [YJL143W] and TIM21 [YGR033C] and TIM23 [YNR017W] and TIM50 [YPL063W] and TIM44 [YIL022W] and PAM16 [YJL104W] and PAM18 [YLR008C] and SSC1 [YJR045C] and MGE1 [YOR232W] and MAS1 [YLR163C] and MAS2 [YHR024C] and ARG2 [YJL071W] | -
holo_prot_P40363_exchange | → holo_prot_P40363 | cytoplasm | - | YJL068C | -
holo_prot_P40433_exchange | → holo_prot_P40433 | cytoplasm | - | PFK26 [YIL107C] | -
holo_prot_P40459_exchange | → holo_prot_P40459 | cytoplasm | - | PAN6 [YIL145C] | -
holo_prot_P40471_exchange | → holo_prot_P40471 | cytoplasm | - | AYR1 [YIL124W] | -
holo_prot_P40495_exchange | → holo_prot_P40495 | cytoplasm | - | LYS12 [YIL094C] | -
holo_prot_P40495 translocation | 14.24 ATP [mitochondrion] + 14.24 H2O [mitochondrion] + 1.8 PMF [mitochondrial intermembrane space] + holo_prot_P40495 [cytoplasm] + 0.0047081 holo_prot_P40051 [mitochondrion] + 0.0047081 holo_prot_P10507 [mitochondrion] + 0.0047081 holo_prot_P11914 [mitochondrion] + 0.0119136 holo_prot_P0CS90 [mitochondrion] + 0.0238272 holo_prot_P38523 [mitochondrion] + 0.0119136 holo_prot_P42949 [mitochondrion] + 0.0119136 holo_prot_Q01852 [mitochondrion] + 0.0119136 holo_prot_Q07914 [mitochondrion] + 0.0119136 holo_prot_P32897 [mitochondrial membrane] + 0.0119136 holo_prot_P39515 [mitochondrial membrane] + 0.0119136 holo_prot_P53220 [mitochondrial membrane] + 0.0119136 holo_prot_Q02776 [mitochondrial membrane] + 0.00497222 holo_prot_P07213 [mitochondrial outer membrane] + 0.00994444 holo_prot_P23644 [mitochondrial outer membrane] + 0.00994444 holo_prot_P33448 [mitochondrial outer membrane] + 0.00497222 holo_prot_P35180 [mitochondrial outer membrane] + 0.00994444 holo_prot_P49334 [mitochondrial outer membrane] + 0.00994444 holo_prot_P53507 [mitochondrial outer membrane] + 0.00994444 holo_prot_P80967 [mitochondrial outer membrane] → 14.24 ADP [mitochondrion] + 14.24 H+ [mitochondrion] + 14.24 phosphate [mitochondrion] + 1.8 PMF [mitochondrion] + prot_presequence [mitochondrion] + holo_prot_P40495 [mitochondrion] | several | - | TOM5 [YPR133W-A] and TOM6 [YOR045W] and TOM7 [YNL070W] and TOM20 [YGR082W] and TOM22 [YNL131W] and TOM40 [YMR203W] and TOM70 [YNL121C] and TIM17 [YJL143W] and TIM21 [YGR033C] and TIM23 [YNR017W] and TIM50 [YPL063W] and TIM44 [YIL022W] and PAM16 [YJL104W] and PAM18 [YLR008C] and SSC1 [YJR045C] and MGE1 [YOR232W] and MAS1 [YLR163C] and MAS2 [YHR024C] and ICP55 [YER078C] and LYS12 [YIL094C] | -
holo_prot_P40506_exchange | → holo_prot_P40506 | cytoplasm | - | CAB2 [YIL083C] | -
holo_prot_P40510_exchange | → holo_prot_P40510 | cytoplasm | - | SER33 [YIL074C] | -
holo_prot_P40527_exchange | → holo_prot_P40527 | cytoplasm | - | NEO1 [YIL048W] | -
phosphatidyl-L-serine (1-16:0, 2-16:1) transport, ER membrane-Golgi membrane (No1) | 2.1786e-06 holo_prot_P40527 [cytoplasm] + pmet_r_3813 [endoplasmic reticulum membrane] → phosphatidyl-L-serine (1-16:0, 2-16:1) [Golgi membrane] | several | - | NEO1 [YIL048W] | -
phosphatidyl-L-serine (1-16:0, 2-16:1) transport, ER membrane-Golgi membrane (reversible) (arm) | phosphatidyl-L-serine (1-16:0, 2-16:1) → pmet_r_3813_REV | Golgi membrane | - | NEO1 [YIL048W] or DNF3 [YMR162C] | -
phosphatidyl-L-serine (1-16:0, 2-16:1) transport, ER membrane-Golgi membrane (reversible) (No1) | 2.1786e-06 holo_prot_P40527 [cytoplasm] + pmet_r_3813_REV [Golgi membrane] → phosphatidyl-L-serine (1-16:0, 2-16:1) [endoplasmic reticulum membrane] | several | - | NEO1 [YIL048W] | -
phosphatidyl-L-serine (1-16:0, 2-16:1) [endoplasmic reticulum membrane] SLIME rxn | phosphatidyl-L-serine (1-16:0, 2-16:1) [endoplasmic reticulum membrane] → 0.733964 phosphatidyl-L-serine backbone [endoplasmic reticulum membrane] + 0.256429 C16:0 chain [cytoplasm] + 0.254413 C16:1 chain [cytoplasm] | several | - | - | -
phosphatidyl-L-serine transport, ER membrane-cytoplasm | phosphatidyl-L-serine backbone [endoplasmic reticulum membrane] → phosphatidyl-L-serine backbone [cytoplasm] | several | - | - | -
phosphatidyl-L-serine transport, ER membrane-cytoplasm (reversible) | phosphatidyl-L-serine backbone [cytoplasm] → phosphatidyl-L-serine backbone [endoplasmic reticulum membrane] | several | - | - | -
phosphatidyl-L-serine (1-16:0, 2-16:1) transport, ER membrane-mitochondrial membrane | phosphatidyl-L-serine (1-16:0, 2-16:1) [endoplasmic reticulum membrane] → phosphatidyl-L-serine (1-16:0, 2-16:1) [mitochondrial membrane] | several | - | - | -
phosphatidyl-L-serine (1-16:0, 2-16:1) transport, ER membrane-mitochondrial membrane (reversible) | phosphatidyl-L-serine (1-16:0, 2-16:1) [mitochondrial membrane] → phosphatidyl-L-serine (1-16:0, 2-16:1) [endoplasmic reticulum membrane] | several | - | - | -
phosphatidyl-L-serine (1-16:0, 2-16:1) transport, ER membrane-vacuolar membrane | phosphatidyl-L-serine (1-16:0, 2-16:1) [endoplasmic reticulum membrane] → phosphatidyl-L-serine (1-16:0, 2-16:1) [vacuolar membrane] | several | - | - | -
phosphatidyl-L-serine (1-16:0, 2-16:1) transport, ER membrane-vacuolar membrane (reversible) | phosphatidyl-L-serine (1-16:0, 2-16:1) [vacuolar membrane] → phosphatidyl-L-serine (1-16:0, 2-16:1) [endoplasmic reticulum membrane] | several | - | - | -
phosphatidyl-L-serine (1-16:0, 2-16:1) transport, ER membrane-Golgi membrane (arm) | phosphatidyl-L-serine (1-16:0, 2-16:1) → pmet_r_3813 | endoplasmic reticulum membrane | - | NEO1 [YIL048W] or DNF3 [YMR162C] | -
phosphatidyl-L-serine (1-16:0, 2-16:1) transport, ER membrane-Golgi membrane (No2) | 2.1786e-06 holo_prot_Q12674 [cytoplasm] + pmet_r_3813 [endoplasmic reticulum membrane] → phosphatidyl-L-serine (1-16:0, 2-16:1) [Golgi membrane] | several | - | DNF3 [YMR162C] | -
phosphatidyl-L-serine (1-16:0, 2-16:1) transport, ER membrane-cell envelope (No1) | phosphatidyl-L-serine (1-16:0, 2-16:1) [endoplasmic reticulum membrane] + 2.1786e-06 holo_prot_P40527 [cytoplasm] → phosphatidyl-L-serine (1-16:0, 2-16:1) [cell envelope] | several | - | NEO1 [YIL048W] | -
phosphatidyl-L-serine (1-16:0, 2-16:1) transport, ER membrane-cell envelope (reversible) (No1) | phosphatidyl-L-serine (1-16:0, 2-16:1) [cell envelope] + 2.1786e-06 holo_prot_P40527 [cytoplasm] → phosphatidyl-L-serine (1-16:0, 2-16:1) [endoplasmic reticulum membrane] | several | - | NEO1 [YIL048W] | -
phosphatidyl-L-serine (1-16:0, 2-16:1) transport, ER membrane-Golgi membrane (reversible) (No2) | 2.1786e-06 holo_prot_Q12674 [cytoplasm] + pmet_r_3813_REV [Golgi membrane] → phosphatidyl-L-serine (1-16:0, 2-16:1) [endoplasmic reticulum membrane] | several | - | DNF3 [YMR162C] | -
phosphatidyl-L-serine (1-16:1, 2-16:1) transport, ER membrane-Golgi membrane (No1) | 2.1786e-06 holo_prot_P40527 [cytoplasm] + pmet_r_3814 [endoplasmic reticulum membrane] → phosphatidyl-L-serine (1-16:1, 2-16:1) [Golgi membrane] | several | - | NEO1 [YIL048W] | -
phosphatidyl-L-serine (1-16:1, 2-16:1) transport, ER membrane-Golgi membrane (reversible) (arm) | phosphatidyl-L-serine (1-16:1, 2-16:1) → pmet_r_3814_REV | Golgi membrane | - | NEO1 [YIL048W] or DNF3 [YMR162C] | -
phosphatidyl-L-serine (1-16:1, 2-16:1) transport, ER membrane-Golgi membrane (reversible) (No1) | 2.1786e-06 holo_prot_P40527 [cytoplasm] + pmet_r_3814_REV [Golgi membrane] → phosphatidyl-L-serine (1-16:1, 2-16:1) [endoplasmic reticulum membrane] | several | - | NEO1 [YIL048W] | -
phosphatidyl-L-serine (1-16:1, 2-16:1) [endoplasmic reticulum membrane] SLIME rxn | phosphatidyl-L-serine (1-16:1, 2-16:1) [endoplasmic reticulum membrane] → 0.731948 phosphatidyl-L-serine backbone [endoplasmic reticulum membrane] + 0.508826 C16:1 chain [cytoplasm] | several | - | - | -
phosphatidyl-L-serine (1-16:1, 2-16:1) transport, ER membrane-mitochondrial membrane | phosphatidyl-L-serine (1-16:1, 2-16:1) [endoplasmic reticulum membrane] → phosphatidyl-L-serine (1-16:1, 2-16:1) [mitochondrial membrane] | several | - | - | -
phosphatidyl-L-serine (1-16:1, 2-16:1) transport, ER membrane-mitochondrial membrane (reversible) | phosphatidyl-L-serine (1-16:1, 2-16:1) [mitochondrial membrane] → phosphatidyl-L-serine (1-16:1, 2-16:1) [endoplasmic reticulum membrane] | several | - | - | -
phosphatidyl-L-serine (1-16:1, 2-16:1) transport, ER membrane-vacuolar membrane | phosphatidyl-L-serine (1-16:1, 2-16:1) [endoplasmic reticulum membrane] → phosphatidyl-L-serine (1-16:1, 2-16:1) [vacuolar membrane] | several | - | - | -
phosphatidyl-L-serine (1-16:1, 2-16:1) transport, ER membrane-vacuolar membrane (reversible) | phosphatidyl-L-serine (1-16:1, 2-16:1) [vacuolar membrane] → phosphatidyl-L-serine (1-16:1, 2-16:1) [endoplasmic reticulum membrane] | several | - | - | -
phosphatidyl-L-serine (1-16:1, 2-16:1) transport, ER membrane-Golgi membrane (arm) | phosphatidyl-L-serine (1-16:1, 2-16:1) → pmet_r_3814 | endoplasmic reticulum membrane | - | NEO1 [YIL048W] or DNF3 [YMR162C] | -
phosphatidyl-L-serine (1-16:1, 2-16:1) transport, ER membrane-Golgi membrane (No2) | 2.1786e-06 holo_prot_Q12674 [cytoplasm] + pmet_r_3814 [endoplasmic reticulum membrane] → phosphatidyl-L-serine (1-16:1, 2-16:1) [Golgi membrane] | several | - | DNF3 [YMR162C] | -
phosphatidyl-L-serine (1-16:1, 2-16:1) transport, ER membrane-cell envelope (No1) | phosphatidyl-L-serine (1-16:1, 2-16:1) [endoplasmic reticulum membrane] + 2.1786e-06 holo_prot_P40527 [cytoplasm] → phosphatidyl-L-serine (1-16:1, 2-16:1) [cell envelope] | several | - | NEO1 [YIL048W] | -
phosphatidyl-L-serine (1-16:1, 2-16:1) transport, ER membrane-cell envelope (reversible) (No1) | phosphatidyl-L-serine (1-16:1, 2-16:1) [cell envelope] + 2.1786e-06 holo_prot_P40527 [cytoplasm] → phosphatidyl-L-serine (1-16:1, 2-16:1) [endoplasmic reticulum membrane] | several | - | NEO1 [YIL048W] | -
phosphatidyl-L-serine (1-16:1, 2-16:1) transport, ER membrane-Golgi membrane (reversible) (No2) | 2.1786e-06 holo_prot_Q12674 [cytoplasm] + pmet_r_3814_REV [Golgi membrane] → phosphatidyl-L-serine (1-16:1, 2-16:1) [endoplasmic reticulum membrane] | several | - | DNF3 [YMR162C] | -
phosphatidyl-L-serine (1-18:0, 2-16:1) transport, ER membrane-Golgi membrane (No1) | 2.1786e-06 holo_prot_P40527 [cytoplasm] + pmet_r_3815 [endoplasmic reticulum membrane] → phosphatidyl-L-serine (1-18:0, 2-16:1) [Golgi membrane] | several | - | NEO1 [YIL048W] | -
phosphatidyl-L-serine (1-18:0, 2-16:1) transport, ER membrane-Golgi membrane (reversible) (arm) | phosphatidyl-L-serine (1-18:0, 2-16:1) → pmet_r_3815_REV | Golgi membrane | - | NEO1 [YIL048W] or DNF3 [YMR162C] | -
phosphatidyl-L-serine (1-18:0, 2-16:1) transport, ER membrane-Golgi membrane (reversible) (No1) | 2.1786e-06 holo_prot_P40527 [cytoplasm] + pmet_r_3815_REV [Golgi membrane] → phosphatidyl-L-serine (1-18:0, 2-16:1) [endoplasmic reticulum membrane] | several | - | NEO1 [YIL048W] | -
phosphatidyl-L-serine (1-18:0, 2-16:1) [endoplasmic reticulum membrane] SLIME rxn | phosphatidyl-L-serine (1-18:0, 2-16:1) [endoplasmic reticulum membrane] → 0.762018 phosphatidyl-L-serine backbone [endoplasmic reticulum membrane] + 0.254413 C16:1 chain [cytoplasm] + 0.284483 C18:0 chain [cytoplasm] | several | - | - | -
phosphatidyl-L-serine (1-18:0, 2-16:1) transport, ER membrane-mitochondrial membrane | phosphatidyl-L-serine (1-18:0, 2-16:1) [endoplasmic reticulum membrane] → phosphatidyl-L-serine (1-18:0, 2-16:1) [mitochondrial membrane] | several | - | - | -
phosphatidyl-L-serine (1-18:0, 2-16:1) transport, ER membrane-mitochondrial membrane (reversible) | phosphatidyl-L-serine (1-18:0, 2-16:1) [mitochondrial membrane] → phosphatidyl-L-serine (1-18:0, 2-16:1) [endoplasmic reticulum membrane] | several | - | - | -
phosphatidyl-L-serine (1-18:0, 2-16:1) transport, ER membrane-vacuolar membrane | phosphatidyl-L-serine (1-18:0, 2-16:1) [endoplasmic reticulum membrane] → phosphatidyl-L-serine (1-18:0, 2-16:1) [vacuolar membrane] | several | - | - | -
phosphatidyl-L-serine (1-18:0, 2-16:1) transport, ER membrane-vacuolar membrane (reversible) | phosphatidyl-L-serine (1-18:0, 2-16:1) [vacuolar membrane] → phosphatidyl-L-serine (1-18:0, 2-16:1) [endoplasmic reticulum membrane] | several | - | - | -
phosphatidyl-L-serine (1-18:0, 2-16:1) transport, ER membrane-Golgi membrane (arm) | phosphatidyl-L-serine (1-18:0, 2-16:1) → pmet_r_3815 | endoplasmic reticulum membrane | - | NEO1 [YIL048W] or DNF3 [YMR162C] | -
phosphatidyl-L-serine (1-18:0, 2-16:1) transport, ER membrane-Golgi membrane (No2) | 2.1786e-06 holo_prot_Q12674 [cytoplasm] + pmet_r_3815 [endoplasmic reticulum membrane] → phosphatidyl-L-serine (1-18:0, 2-16:1) [Golgi membrane] | several | - | DNF3 [YMR162C] | -
phosphatidyl-L-serine (1-18:0, 2-16:1) transport, ER membrane-cell envelope (No1) | phosphatidyl-L-serine (1-18:0, 2-16:1) [endoplasmic reticulum membrane] + 2.1786e-06 holo_prot_P40527 [cytoplasm] → phosphatidyl-L-serine (1-18:0, 2-16:1) [cell envelope] | several | - | NEO1 [YIL048W] | -
phosphatidyl-L-serine (1-18:0, 2-16:1) transport, ER membrane-cell envelope (reversible) (No1) | phosphatidyl-L-serine (1-18:0, 2-16:1) [cell envelope] + 2.1786e-06 holo_prot_P40527 [cytoplasm] → phosphatidyl-L-serine (1-18:0, 2-16:1) [endoplasmic reticulum membrane] | several | - | NEO1 [YIL048W] | -
phosphatidyl-L-serine (1-18:0, 2-16:1) transport, ER membrane-Golgi membrane (reversible) (No2) | 2.1786e-06 holo_prot_Q12674 [cytoplasm] + pmet_r_3815_REV [Golgi membrane] → phosphatidyl-L-serine (1-18:0, 2-16:1) [endoplasmic reticulum membrane] | several | - | DNF3 [YMR162C] | -
phosphatidyl-L-serine (1-18:1, 2-16:1) transport, ER membrane-Golgi membrane (No1) | 2.1786e-06 holo_prot_P40527 [cytoplasm] + pmet_r_3816 [endoplasmic reticulum membrane] → phosphatidyl-L-serine (1-18:1, 2-16:1) [Golgi membrane] | several | - | NEO1 [YIL048W] | -
phosphatidyl-L-serine (1-18:1, 2-16:1) transport, ER membrane-Golgi membrane (reversible) (arm) | phosphatidyl-L-serine (1-18:1, 2-16:1) → pmet_r_3816_REV | Golgi membrane | - | NEO1 [YIL048W] or DNF3 [YMR162C] | -
phosphatidyl-L-serine (1-18:1, 2-16:1) transport, ER membrane-Golgi membrane (reversible) (No1) | 2.1786e-06 holo_prot_P40527 [cytoplasm] + pmet_r_3816_REV [Golgi membrane] → phosphatidyl-L-serine (1-18:1, 2-16:1) [endoplasmic reticulum membrane] | several | - | NEO1 [YIL048W] | -
phosphatidyl-L-serine (1-18:1, 2-16:1) [endoplasmic reticulum membrane] SLIME rxn | phosphatidyl-L-serine (1-18:1, 2-16:1) [endoplasmic reticulum membrane] → 0.760002 phosphatidyl-L-serine backbone [endoplasmic reticulum membrane] + 0.254413 C16:1 chain [cytoplasm] + 0.282467 C18:1 chain [cytoplasm] | several | - | - | -
phosphatidyl-L-serine (1-18:1, 2-16:1) transport, ER membrane-mitochondrial membrane | phosphatidyl-L-serine (1-18:1, 2-16:1) [endoplasmic reticulum membrane] → phosphatidyl-L-serine (1-18:1, 2-16:1) [mitochondrial membrane] | several | - | - | -
phosphatidyl-L-serine (1-18:1, 2-16:1) transport, ER membrane-mitochondrial membrane (reversible) | phosphatidyl-L-serine (1-18:1, 2-16:1) [mitochondrial membrane] → phosphatidyl-L-serine (1-18:1, 2-16:1) [endoplasmic reticulum membrane] | several | - | - | -
phosphatidyl-L-serine (1-18:1, 2-16:1) transport, ER membrane-vacuolar membrane | phosphatidyl-L-serine (1-18:1, 2-16:1) [endoplasmic reticulum membrane] → phosphatidyl-L-serine (1-18:1, 2-16:1) [vacuolar membrane] | several | - | - | -
phosphatidyl-L-serine (1-18:1, 2-16:1) transport, ER membrane-vacuolar membrane (reversible) | phosphatidyl-L-serine (1-18:1, 2-16:1) [vacuolar membrane] → phosphatidyl-L-serine (1-18:1, 2-16:1) [endoplasmic reticulum membrane] | several | - | - | -
phosphatidyl-L-serine (1-18:1, 2-16:1) transport, ER membrane-Golgi membrane (arm) | phosphatidyl-L-serine (1-18:1, 2-16:1) → pmet_r_3816 | endoplasmic reticulum membrane | - | NEO1 [YIL048W] or DNF3 [YMR162C] | -
phosphatidyl-L-serine (1-18:1, 2-16:1) transport, ER membrane-Golgi membrane (No2) | 2.1786e-06 holo_prot_Q12674 [cytoplasm] + pmet_r_3816 [endoplasmic reticulum membrane] → phosphatidyl-L-serine (1-18:1, 2-16:1) [Golgi membrane] | several | - | DNF3 [YMR162C] | -
phosphatidyl-L-serine (1-18:1, 2-16:1) transport, ER membrane-cell envelope (No1) | phosphatidyl-L-serine (1-18:1, 2-16:1) [endoplasmic reticulum membrane] + 2.1786e-06 holo_prot_P40527 [cytoplasm] → phosphatidyl-L-serine (1-18:1, 2-16:1) [cell envelope] | several | - | NEO1 [YIL048W] | -
phosphatidyl-L-serine (1-18:1, 2-16:1) transport, ER membrane-cell envelope (reversible) (No1) | phosphatidyl-L-serine (1-18:1, 2-16:1) [cell envelope] + 2.1786e-06 holo_prot_P40527 [cytoplasm] → phosphatidyl-L-serine (1-18:1, 2-16:1) [endoplasmic reticulum membrane] | several | - | NEO1 [YIL048W] | -
phosphatidyl-L-serine (1-18:1, 2-16:1) transport, ER membrane-Golgi membrane (reversible) (No2) | 2.1786e-06 holo_prot_Q12674 [cytoplasm] + pmet_r_3816_REV [Golgi membrane] → phosphatidyl-L-serine (1-18:1, 2-16:1) [endoplasmic reticulum membrane] | several | - | DNF3 [YMR162C] | -
phosphatidyl-L-serine (1-16:0, 2-18:1) transport, ER membrane-Golgi membrane (No1) | 2.1786e-06 holo_prot_P40527 [cytoplasm] + pmet_r_3817 [endoplasmic reticulum membrane] → phosphatidyl-L-serine (1-16:0, 2-18:1) [Golgi membrane] | several | - | NEO1 [YIL048W] | -
phosphatidyl-L-serine (1-16:0, 2-18:1) transport, ER membrane-Golgi membrane (reversible) (arm) | phosphatidyl-L-serine (1-16:0, 2-18:1) → pmet_r_3817_REV | Golgi membrane | - | NEO1 [YIL048W] or DNF3 [YMR162C] | -
phosphatidyl-L-serine (1-16:0, 2-18:1) transport, ER membrane-Golgi membrane (reversible) (No1) | 2.1786e-06 holo_prot_P40527 [cytoplasm] + pmet_r_3817_REV [Golgi membrane] → phosphatidyl-L-serine (1-16:0, 2-18:1) [endoplasmic reticulum membrane] | several | - | NEO1 [YIL048W] | -
phosphatidyl-L-serine (1-16:0, 2-18:1) [endoplasmic reticulum membrane] SLIME rxn | phosphatidyl-L-serine (1-16:0, 2-18:1) [endoplasmic reticulum membrane] → 0.762018 phosphatidyl-L-serine backbone [endoplasmic reticulum membrane] + 0.256429 C16:0 chain [cytoplasm] + 0.282467 C18:1 chain [cytoplasm] | several | - | - | -
phosphatidyl-L-serine (1-16:0, 2-18:1) transport, ER membrane-mitochondrial membrane | phosphatidyl-L-serine (1-16:0, 2-18:1) [endoplasmic reticulum membrane] → phosphatidyl-L-serine (1-16:0, 2-18:1) [mitochondrial membrane] | several | - | - | -
phosphatidyl-L-serine (1-16:0, 2-18:1) transport, ER membrane-mitochondrial membrane (reversible) | phosphatidyl-L-serine (1-16:0, 2-18:1) [mitochondrial membrane] → phosphatidyl-L-serine (1-16:0, 2-18:1) [endoplasmic reticulum membrane] | several | - | - | -
phosphatidyl-L-serine (1-16:0, 2-18:1) transport, ER membrane-vacuolar membrane | phosphatidyl-L-serine (1-16:0, 2-18:1) [endoplasmic reticulum membrane] → phosphatidyl-L-serine (1-16:0, 2-18:1) [vacuolar membrane] | several | - | - | -
phosphatidyl-L-serine (1-16:0, 2-18:1) transport, ER membrane-vacuolar membrane (reversible) | phosphatidyl-L-serine (1-16:0, 2-18:1) [vacuolar membrane] → phosphatidyl-L-serine (1-16:0, 2-18:1) [endoplasmic reticulum membrane] | several | - | - | -
phosphatidyl-L-serine (1-16:0, 2-18:1) transport, ER membrane-Golgi membrane (arm) | phosphatidyl-L-serine (1-16:0, 2-18:1) → pmet_r_3817 | endoplasmic reticulum membrane | - | NEO1 [YIL048W] or DNF3 [YMR162C] | -
phosphatidyl-L-serine (1-16:0, 2-18:1) transport, ER membrane-Golgi membrane (No2) | 2.1786e-06 holo_prot_Q12674 [cytoplasm] + pmet_r_3817 [endoplasmic reticulum membrane] → phosphatidyl-L-serine (1-16:0, 2-18:1) [Golgi membrane] | several | - | DNF3 [YMR162C] | -
phosphatidyl-L-serine (1-16:0, 2-18:1) transport, ER membrane-cell envelope (No1) | phosphatidyl-L-serine (1-16:0, 2-18:1) [endoplasmic reticulum membrane] + 2.1786e-06 holo_prot_P40527 [cytoplasm] → phosphatidyl-L-serine (1-16:0, 2-18:1) [cell envelope] | several | - | NEO1 [YIL048W] | -
phosphatidyl-L-serine (1-16:0, 2-18:1) transport, ER membrane-cell envelope (reversible) (No1) | phosphatidyl-L-serine (1-16:0, 2-18:1) [cell envelope] + 2.1786e-06 holo_prot_P40527 [cytoplasm] → phosphatidyl-L-serine (1-16:0, 2-18:1) [endoplasmic reticulum membrane] | several | - | NEO1 [YIL048W] | -
phosphatidyl-L-serine (1-16:0, 2-18:1) transport, ER membrane-Golgi membrane (reversible) (No2) | 2.1786e-06 holo_prot_Q12674 [cytoplasm] + pmet_r_3817_REV [Golgi membrane] → phosphatidyl-L-serine (1-16:0, 2-18:1) [endoplasmic reticulum membrane] | several | - | DNF3 [YMR162C] | -
phosphatidyl-L-serine (1-16:1, 2-18:1) transport, ER membrane-Golgi membrane (No1) | 2.1786e-06 holo_prot_P40527 [cytoplasm] + pmet_r_3818 [endoplasmic reticulum membrane] → phosphatidyl-L-serine (1-16:1, 2-18:1) [Golgi membrane] | several | - | NEO1 [YIL048W] | -
phosphatidyl-L-serine (1-16:1, 2-18:1) transport, ER membrane-Golgi membrane (reversible) (arm) | phosphatidyl-L-serine (1-16:1, 2-18:1) → pmet_r_3818_REV | Golgi membrane | - | NEO1 [YIL048W] or DNF3 [YMR162C] | -
phosphatidyl-L-serine (1-16:1, 2-18:1) transport, ER membrane-Golgi membrane (reversible) (No1) | 2.1786e-06 holo_prot_P40527 [cytoplasm] + pmet_r_3818_REV [Golgi membrane] → phosphatidyl-L-serine (1-16:1, 2-18:1) [endoplasmic reticulum membrane] | several | - | NEO1 [YIL048W] | -
phosphatidyl-L-serine (1-16:1, 2-18:1) [endoplasmic reticulum membrane] SLIME rxn | phosphatidyl-L-serine (1-16:1, 2-18:1) [endoplasmic reticulum membrane] → 0.760002 phosphatidyl-L-serine backbone [endoplasmic reticulum membrane] + 0.254413 C16:1 chain [cytoplasm] + 0.282467 C18:1 chain [cytoplasm] | several | - | - | -
phosphatidyl-L-serine (1-16:1, 2-18:1) transport, ER membrane-mitochondrial membrane | phosphatidyl-L-serine (1-16:1, 2-18:1) [endoplasmic reticulum membrane] → phosphatidyl-L-serine (1-16:1, 2-18:1) [mitochondrial membrane] | several | - | - | -
phosphatidyl-L-serine (1-16:1, 2-18:1) transport, ER membrane-mitochondrial membrane (reversible) | phosphatidyl-L-serine (1-16:1, 2-18:1) [mitochondrial membrane] → phosphatidyl-L-serine (1-16:1, 2-18:1) [endoplasmic reticulum membrane] | several | - | - | -
phosphatidyl-L-serine (1-16:1, 2-18:1) transport, ER membrane-vacuolar membrane | phosphatidyl-L-serine (1-16:1, 2-18:1) [endoplasmic reticulum membrane] → phosphatidyl-L-serine (1-16:1, 2-18:1) [vacuolar membrane] | several | - | - | -
phosphatidyl-L-serine (1-16:1, 2-18:1) transport, ER membrane-vacuolar membrane (reversible) | phosphatidyl-L-serine (1-16:1, 2-18:1) [vacuolar membrane] → phosphatidyl-L-serine (1-16:1, 2-18:1) [endoplasmic reticulum membrane] | several | - | - | -
phosphatidyl-L-serine (1-16:1, 2-18:1) transport, ER membrane-Golgi membrane (arm) | phosphatidyl-L-serine (1-16:1, 2-18:1) → pmet_r_3818 | endoplasmic reticulum membrane | - | NEO1 [YIL048W] or DNF3 [YMR162C] | -
phosphatidyl-L-serine (1-16:1, 2-18:1) transport, ER membrane-Golgi membrane (No2) | 2.1786e-06 holo_prot_Q12674 [cytoplasm] + pmet_r_3818 [endoplasmic reticulum membrane] → phosphatidyl-L-serine (1-16:1, 2-18:1) [Golgi membrane] | several | - | DNF3 [YMR162C] | -
phosphatidyl-L-serine (1-16:1, 2-18:1) transport, ER membrane-cell envelope (No1) | phosphatidyl-L-serine (1-16:1, 2-18:1) [endoplasmic reticulum membrane] + 2.1786e-06 holo_prot_P40527 [cytoplasm] → phosphatidyl-L-serine (1-16:1, 2-18:1) [cell envelope] | several | - | NEO1 [YIL048W] | -
phosphatidyl-L-serine (1-16:1, 2-18:1) transport, ER membrane-cell envelope (reversible) (No1) | phosphatidyl-L-serine (1-16:1, 2-18:1) [cell envelope] + 2.1786e-06 holo_prot_P40527 [cytoplasm] → phosphatidyl-L-serine (1-16:1, 2-18:1) [endoplasmic reticulum membrane] | several | - | NEO1 [YIL048W] | -
phosphatidyl-L-serine (1-16:1, 2-18:1) transport, ER membrane-Golgi membrane (reversible) (No2) | 2.1786e-06 holo_prot_Q12674 [cytoplasm] + pmet_r_3818_REV [Golgi membrane] → phosphatidyl-L-serine (1-16:1, 2-18:1) [endoplasmic reticulum membrane] | several | - | DNF3 [YMR162C] | -
phosphatidyl-L-serine (1-18:0, 2-18:1) transport, ER membrane-Golgi membrane (No1) | 2.1786e-06 holo_prot_P40527 [cytoplasm] + pmet_r_3819 [endoplasmic reticulum membrane] → phosphatidyl-L-serine (1-18:0, 2-18:1) [Golgi membrane] | several | - | NEO1 [YIL048W] | -
phosphatidyl-L-serine (1-18:0, 2-18:1) transport, ER membrane-Golgi membrane (reversible) (arm) | phosphatidyl-L-serine (1-18:0, 2-18:1) → pmet_r_3819_REV | Golgi membrane | - | NEO1 [YIL048W] or DNF3 [YMR162C] | -
phosphatidyl-L-serine (1-18:0, 2-18:1) transport, ER membrane-Golgi membrane (reversible) (No1) | 2.1786e-06 holo_prot_P40527 [cytoplasm] + pmet_r_3819_REV [Golgi membrane] → phosphatidyl-L-serine (1-18:0, 2-18:1) [endoplasmic reticulum membrane] | several | - | NEO1 [YIL048W] | -
phosphatidyl-L-serine (1-18:0, 2-18:1) [endoplasmic reticulum membrane] SLIME rxn | phosphatidyl-L-serine (1-18:0, 2-18:1) [endoplasmic reticulum membrane] → 0.790072 phosphatidyl-L-serine backbone [endoplasmic reticulum membrane] + 0.284483 C18:0 chain [cytoplasm] + 0.282467 C18:1 chain [cytoplasm] | several | - | - | -
phosphatidyl-L-serine (1-18:0, 2-18:1) transport, ER membrane-mitochondrial membrane | phosphatidyl-L-serine (1-18:0, 2-18:1) [endoplasmic reticulum membrane] → phosphatidyl-L-serine (1-18:0, 2-18:1) [mitochondrial membrane] | several | - | - | -
phosphatidyl-L-serine (1-18:0, 2-18:1) transport, ER membrane-mitochondrial membrane (reversible) | phosphatidyl-L-serine (1-18:0, 2-18:1) [mitochondrial membrane] → phosphatidyl-L-serine (1-18:0, 2-18:1) [endoplasmic reticulum membrane] | several | - | - | -
phosphatidyl-L-serine (1-18:0, 2-18:1) transport, ER membrane-vacuolar membrane | phosphatidyl-L-serine (1-18:0, 2-18:1) [endoplasmic reticulum membrane] → phosphatidyl-L-serine (1-18:0, 2-18:1) [vacuolar membrane] | several | - | - | -
phosphatidyl-L-serine (1-18:0, 2-18:1) transport, ER membrane-vacuolar membrane (reversible) | phosphatidyl-L-serine (1-18:0, 2-18:1) [vacuolar membrane] → phosphatidyl-L-serine (1-18:0, 2-18:1) [endoplasmic reticulum membrane] | several | - | - | -
phosphatidyl-L-serine (1-18:0, 2-18:1) transport, ER membrane-Golgi membrane (arm) | phosphatidyl-L-serine (1-18:0, 2-18:1) → pmet_r_3819 | endoplasmic reticulum membrane | - | NEO1 [YIL048W] or DNF3 [YMR162C] | -
phosphatidyl-L-serine (1-18:0, 2-18:1) transport, ER membrane-Golgi membrane (No2) | 2.1786e-06 holo_prot_Q12674 [cytoplasm] + pmet_r_3819 [endoplasmic reticulum membrane] → phosphatidyl-L-serine (1-18:0, 2-18:1) [Golgi membrane] | several | - | DNF3 [YMR162C] | -
phosphatidyl-L-serine (1-18:0, 2-18:1) transport, ER membrane-cell envelope (No1) | phosphatidyl-L-serine (1-18:0, 2-18:1) [endoplasmic reticulum membrane] + 2.1786e-06 holo_prot_P40527 [cytoplasm] → phosphatidyl-L-serine (1-18:0, 2-18:1) [cell envelope] | several | - | NEO1 [YIL048W] | -
phosphatidyl-L-serine (1-18:0, 2-18:1) transport, ER membrane-cell envelope (reversible) (No1) | phosphatidyl-L-serine (1-18:0, 2-18:1) [cell envelope] + 2.1786e-06 holo_prot_P40527 [cytoplasm] → phosphatidyl-L-serine (1-18:0, 2-18:1) [endoplasmic reticulum membrane] | several | - | NEO1 [YIL048W] | -
phosphatidyl-L-serine (1-18:0, 2-18:1) transport, ER membrane-Golgi membrane (reversible) (No2) | 2.1786e-06 holo_prot_Q12674 [cytoplasm] + pmet_r_3819_REV [Golgi membrane] → phosphatidyl-L-serine (1-18:0, 2-18:1) [endoplasmic reticulum membrane] | several | - | DNF3 [YMR162C] | -
phosphatidyl-L-serine (1-18:1, 2-18:1) transport, ER membrane-Golgi membrane (No1) | 2.1786e-06 holo_prot_P40527 [cytoplasm] + pmet_r_3820 [endoplasmic reticulum membrane] → phosphatidyl-L-serine (1-18:1, 2-18:1) [Golgi membrane] | several | - | NEO1 [YIL048W] | -
phosphatidyl-L-serine (1-18:1, 2-18:1) transport, ER membrane-Golgi membrane (reversible) (arm) | phosphatidyl-L-serine (1-18:1, 2-18:1) → pmet_r_3820_REV | Golgi membrane | - | NEO1 [YIL048W] or DNF3 [YMR162C] | -
phosphatidyl-L-serine (1-18:1, 2-18:1) transport, ER membrane-Golgi membrane (reversible) (No1) | 2.1786e-06 holo_prot_P40527 [cytoplasm] + pmet_r_3820_REV [Golgi membrane] → phosphatidyl-L-serine (1-18:1, 2-18:1) [endoplasmic reticulum membrane] | several | - | NEO1 [YIL048W] | -
phosphatidyl-L-serine (1-18:1, 2-18:1) [endoplasmic reticulum membrane] SLIME rxn | phosphatidyl-L-serine (1-18:1, 2-18:1) [endoplasmic reticulum membrane] → 0.788056 phosphatidyl-L-serine backbone [endoplasmic reticulum membrane] + 0.564934 C18:1 chain [cytoplasm] | several | - | - | -
phosphatidyl-L-serine (1-18:1, 2-18:1) transport, ER membrane-mitochondrial membrane | phosphatidyl-L-serine (1-18:1, 2-18:1) [endoplasmic reticulum membrane] → phosphatidyl-L-serine (1-18:1, 2-18:1) [mitochondrial membrane] | several | - | - | -
phosphatidyl-L-serine (1-18:1, 2-18:1) transport, ER membrane-mitochondrial membrane (reversible) | phosphatidyl-L-serine (1-18:1, 2-18:1) [mitochondrial membrane] → phosphatidyl-L-serine (1-18:1, 2-18:1) [endoplasmic reticulum membrane] | several | - | - | -
phosphatidyl-L-serine (1-18:1, 2-18:1) transport, ER membrane-vacuolar membrane | phosphatidyl-L-serine (1-18:1, 2-18:1) [endoplasmic reticulum membrane] → phosphatidyl-L-serine (1-18:1, 2-18:1) [vacuolar membrane] | several | - | - | -
phosphatidyl-L-serine (1-18:1, 2-18:1) transport, ER membrane-vacuolar membrane (reversible) | phosphatidyl-L-serine (1-18:1, 2-18:1) [vacuolar membrane] → phosphatidyl-L-serine (1-18:1, 2-18:1) [endoplasmic reticulum membrane] | several | - | - | -
phosphatidyl-L-serine (1-18:1, 2-18:1) transport, ER membrane-Golgi membrane (arm) | phosphatidyl-L-serine (1-18:1, 2-18:1) → pmet_r_3820 | endoplasmic reticulum membrane | - | NEO1 [YIL048W] or DNF3 [YMR162C] | -
phosphatidyl-L-serine (1-18:1, 2-18:1) transport, ER membrane-Golgi membrane (No2) | 2.1786e-06 holo_prot_Q12674 [cytoplasm] + pmet_r_3820 [endoplasmic reticulum membrane] → phosphatidyl-L-serine (1-18:1, 2-18:1) [Golgi membrane] | several | - | DNF3 [YMR162C] | -
phosphatidyl-L-serine (1-18:1, 2-18:1) transport, ER membrane-cell envelope (No1) | phosphatidyl-L-serine (1-18:1, 2-18:1) [endoplasmic reticulum membrane] + 2.1786e-06 holo_prot_P40527 [cytoplasm] → phosphatidyl-L-serine (1-18:1, 2-18:1) [cell envelope] | several | - | NEO1 [YIL048W] | -
phosphatidyl-L-serine (1-18:1, 2-18:1) transport, ER membrane-cell envelope (reversible) (No1) | phosphatidyl-L-serine (1-18:1, 2-18:1) [cell envelope] + 2.1786e-06 holo_prot_P40527 [cytoplasm] → phosphatidyl-L-serine (1-18:1, 2-18:1) [endoplasmic reticulum membrane] | several | - | NEO1 [YIL048W] | -
phosphatidyl-L-serine (1-18:1, 2-18:1) transport, ER membrane-Golgi membrane (reversible) (No2) | 2.1786e-06 holo_prot_Q12674 [cytoplasm] + pmet_r_3820_REV [Golgi membrane] → phosphatidyl-L-serine (1-18:1, 2-18:1) [endoplasmic reticulum membrane] | several | - | DNF3 [YMR162C] | -
holo_prot_P40545_exchange | → holo_prot_P40545 | cytoplasm | - | HIS6 [YIL020C] | -
holo_prot_P40553_exchange | → holo_prot_P40553 | cytoplasm | - | DOT5 [YIL010W] | -
holo_prot_P40559_exchange | → holo_prot_P40559 | cytoplasm | - | INP51 [YIL002C] | -
holo_prot_P40580_exchange | → holo_prot_P40580 | cytoplasm | - | IRC24 [YIR036C] | -
holo_prot_P40581_exchange | → holo_prot_P40581 | cytoplasm | - | HYR1 [YIR037W] | -
holo_prot_P40581 translocation | holo_prot_P40581 [cytoplasm] + 0.00497222 holo_prot_P07213 [mitochondrial outer membrane] + 0.00994444 holo_prot_P23644 [mitochondrial outer membrane] + 0.00994444 holo_prot_P33448 [mitochondrial outer membrane] + 0.00497222 holo_prot_P35180 [mitochondrial outer membrane] + 0.00994444 holo_prot_P49334 [mitochondrial outer membrane] + 0.00994444 holo_prot_P53507 [mitochondrial outer membrane] + 0.00994444 holo_prot_P80967 [mitochondrial outer membrane] → holo prot P40581 [mitochondrial intermembrane space] | several | - | - | -
holo_prot_P40582_exchange | → holo_prot_P40582 | cytoplasm | - | GTT1 [YIR038C] | -
holo_prot_P40825_exchange | → holo_prot_P40825 | cytoplasm | - | ALA1 [YOR335C] | -
holo_prot_P40825 translocation | 38.36 ATP [mitochondrion] + 38.36 H2O [mitochondrion] + 18.9 PMF [mitochondrial intermembrane space] + holo_prot_P40825 [cytoplasm] + 0.0047081 holo_prot_P10507 [mitochondrion] + 0.0047081 holo_prot_P11914 [mitochondrion] + 0.0119136 holo_prot_P0CS90 [mitochondrion] + 0.0238272 holo_prot_P38523 [mitochondrion] + 0.0119136 holo_prot_P42949 [mitochondrion] + 0.0119136 holo_prot_Q01852 [mitochondrion] + 0.0119136 holo_prot_Q07914 [mitochondrion] + 0.0119136 holo_prot_P32897 [mitochondrial membrane] + 0.0119136 holo_prot_P39515 [mitochondrial membrane] + 0.0119136 holo_prot_P53220 [mitochondrial membrane] + 0.0119136 holo_prot_Q02776 [mitochondrial membrane] + 0.00497222 holo_prot_P07213 [mitochondrial outer membrane] + 0.00994444 holo_prot_P23644 [mitochondrial outer membrane] + 0.00994444 holo_prot_P33448 [mitochondrial outer membrane] + 0.00497222 holo_prot_P35180 [mitochondrial outer membrane] + 0.00994444 holo_prot_P49334 [mitochondrial outer membrane] + 0.00994444 holo_prot_P53507 [mitochondrial outer membrane] + 0.00994444 holo_prot_P80967 [mitochondrial outer membrane] → 38.36 ADP [mitochondrion] + 38.36 H+ [mitochondrion] + 38.36 phosphate [mitochondrion] + 18.9 PMF [mitochondrion] + prot_presequence [mitochondrion] + holo_prot_P40825 [mitochondrion] | several | - | TOM5 [YPR133W-A] and TOM6 [YOR045W] and TOM7 [YNL070W] and TOM20 [YGR082W] and TOM22 [YNL131W] and TOM40 [YMR203W] and TOM70 [YNL121C] and TIM17 [YJL143W] and TIM21 [YGR033C] and TIM23 [YNR017W] and TIM50 [YPL063W] and TIM44 [YIL022W] and PAM16 [YJL104W] and PAM18 [YLR008C] and SSC1 [YJR045C] and MGE1 [YOR232W] and MAS1 [YLR163C] and MAS2 [YHR024C] and ALA1 [YOR335C] | -
holo_prot_P40857_exchange | → holo_prot_P40857 | cytoplasm | - | PHS1 [YJL097W] | -
holo_prot_P40884_exchange | → holo_prot_P40884 | cytoplasm | - | IMA5 [YJL216C] | -
holo_prot_P40970_exchange | → holo_prot_P40970 | cytoplasm | - | LCB2 [YDR062W] | -
holo_prot_P40975_exchange | → holo_prot_P40975 | cytoplasm | - | PMP2 [YEL017C-A] | -
holo_prot_P40988_exchange | → holo_prot_P40988 | cytoplasm | - | FET4 [YMR319C] | -
iron (II) transport (No1) | 2.3304e-08 holo_prot_P40988 [cytoplasm] + pmet_r_1178 [extracellular] → iron(2+) [cytoplasm] | several | - | FET4 [YMR319C] | -
holo_prot_P40989_exchange | → holo_prot_P40989 | cytoplasm | - | GSC2 [YGR032W] | -
holo_prot_P41277_exchange | → holo_prot_P41277 | cytoplasm | - | GPP1 [YIL053W] | -
glycerol-1-phosphate phosphohydrolase (No1) | 2.489e-05 holo_prot_P41277 + pmet_r_4435 → glycerol + phosphate | cytoplasm | - | GPP1 [YIL053W] | -
holo_prot_P41338_exchange | → holo_prot_P41338 | cytoplasm | - | ERG10 [YPL028W] | -
holo_prot_P41734_exchange | → holo_prot_P41734 | cytoplasm | - | IAH1 [YOR126C] | -
holo_prot_P41735_exchange | → holo_prot_P41735 | cytoplasm | - | CAT5 [YOR125C] | -
holo_prot_P41735 translocation | 8.72 ATP [mitochondrion] + 8.72 H2O [mitochondrion] + 0.9 PMF [mitochondrial intermembrane space] + holo_prot_P41735 [cytoplasm] + 0.0047081 holo_prot_P40051 [mitochondrion] + 0.0047081 holo_prot_P10507 [mitochondrion] + 0.0047081 holo_prot_P11914 [mitochondrion] + 0.0119136 holo_prot_P0CS90 [mitochondrion] + 0.0238272 holo_prot_P38523 [mitochondrion] + 0.0119136 holo_prot_P42949 [mitochondrion] + 0.0119136 holo_prot_Q01852 [mitochondrion] + 0.0119136 holo_prot_Q07914 [mitochondrion] + 0.0119136 holo_prot_P32897 [mitochondrial membrane] + 0.0119136 holo_prot_P39515 [mitochondrial membrane] + 0.0119136 holo_prot_P53220 [mitochondrial membrane] + 0.0119136 holo_prot_Q02776 [mitochondrial membrane] + 0.00497222 holo_prot_P07213 [mitochondrial outer membrane] + 0.00994444 holo_prot_P23644 [mitochondrial outer membrane] + 0.00994444 holo_prot_P33448 [mitochondrial outer membrane] + 0.00497222 holo_prot_P35180 [mitochondrial outer membrane] + 0.00994444 holo_prot_P49334 [mitochondrial outer membrane] + 0.00994444 holo_prot_P53507 [mitochondrial outer membrane] + 0.00994444 holo_prot_P80967 [mitochondrial outer membrane] → 8.72 ADP [mitochondrion] + 8.72 H+ [mitochondrion] + 8.72 phosphate [mitochondrion] + 0.9 PMF [mitochondrion] + prot_presequence [mitochondrion] + holo_prot_P41735 [mitochondrion] | several | - | TOM5 [YPR133W-A] and TOM6 [YOR045W] and TOM7 [YNL070W] and TOM20 [YGR082W] and TOM22 [YNL131W] and TOM40 [YMR203W] and TOM70 [YNL121C] and TIM17 [YJL143W] and TIM21 [YGR033C] and TIM23 [YNR017W] and TIM50 [YPL063W] and TIM44 [YIL022W] and PAM16 [YJL104W] and PAM18 [YLR008C] and SSC1 [YJR045C] and MGE1 [YOR232W] and MAS1 [YLR163C] and MAS2 [YHR024C] and ICP55 [YER078C] and CAT5 [YOR125C] | -